Organism: Populus trichocarpa
Source: PlantGSEA

Genes (1):
- Potri.013G161200

Gene set: KEGG_WERNER_SYNDROME_ATP-DEPENDENT_HELICASE
werner syndrome ATP-dependent helicase
